L-valine degradation in Bordetella genomosp. 13

Class: Amino-acid degradation. Proteins placed by automatic annotation (unreviewed entries).

Member: 3-hydroxyisobutyrate dehydrogenase (EC 1.1.1.31). Genes: CAL15_07560 (A0A1W6ZA22)
  3-hydroxy-2-methylpropanoate + NAD(+) = 2-methyl-3-oxopropanoate + NADH + H(+) [RHEA:17681]
